# Thhalv10006126m.g targets

Organism: Eutrema salsugineum
Source: PlantRegMap
Method: promoter motif matches that lie in conserved elements or pass the FunTFBS conservation filter

Targets with a functional binding site (FunTFBS) (60):
Thhalv10008111m.g, Thhalv10014528m.g, Thhalv10011267m.g, Thhalv10013892m.g, Thhalv10023422m.g, Thhalv10005854m.g, Thhalv10001870m.g, Thhalv10028744m.g, Thhalv10000363m.g, Thhalv10021594m.g, Thhalv10025805m.g, Thhalv10008337m.g, Thhalv10010519m.g, Thhalv10025910m.g, Thhalv10000555m.g, Thhalv10008073m.g, Thhalv10001804m.g, Thhalv10011486m.g, Thhalv10016774m.g, Thhalv10010658m.g, Thhalv10025097m.g, Thhalv10021016m.g, Thhalv10004400m.g, Thhalv10004064m.g, Thhalv10017228m.g,
Thhalv10011357m.g, Thhalv10021548m.g, Thhalv10013153m.g, Thhalv10024607m.g, Thhalv10001404m.g, Thhalv10022986m.g, Thhalv10016802m.g, Thhalv10020761m.g, Thhalv10024982m.g, Thhalv10024900m.g, Thhalv10021507m.g, Thhalv10004219m.g, Thhalv10020850m.g, Thhalv10026634m.g, Thhalv10010105m.g, Thhalv10008582m.g, Thhalv10014705m.g, Thhalv10016656m.g, Thhalv10007319m.g, Thhalv10008927m.g, Thhalv10019316m.g, Thhalv10010558m.g, Thhalv10026620m.g, Thhalv10014920m.g, Thhalv10013530m.g,
Thhalv10007301m.g, Thhalv10016219m.g, Thhalv10017114m.g, Thhalv10023725m.g, Thhalv10000952m.g, Thhalv10021595m.g, Thhalv10028009m.g, Thhalv10022784m.g, Thhalv10009953m.g, Thhalv10026334m.g

Targets with a motif in a conserved element (181):
Thhalv10010885m.g, Thhalv10004561m.g, Thhalv10027281m.g, Thhalv10007367m.g, Thhalv10003028m.g, Thhalv10028731m.g, Thhalv10010428m.g, Thhalv10017383m.g, Thhalv10017175m.g, Thhalv10002166m.g, Thhalv10005773m.g, Thhalv10000560m.g, Thhalv10011683m.g, Thhalv10016636m.g, Thhalv10024879m.g, Thhalv10017347m.g, Thhalv10021756m.g, Thhalv10017557m.g, Thhalv10007182m.g, Thhalv10018830m.g, Thhalv10003745m.g, Thhalv10001367m.g, Thhalv10003586m.g, Thhalv10027656m.g, Thhalv10024289m.g,
Thhalv10008308m.g, Thhalv10025863m.g, Thhalv10002901m.g, Thhalv10011071m.g, Thhalv10000588m.g, Thhalv10010329m.g, Thhalv10009929m.g, Thhalv10018493m.g, Thhalv10004097m.g, Thhalv10018795m.g, Thhalv10014095m.g, Thhalv10027649m.g, Thhalv10011022m.g, Thhalv10014996m.g, Thhalv10029349m.g, Thhalv10022975m.g, Thhalv10019534m.g, Thhalv10008792m.g, Thhalv10008620m.g, Thhalv10025102m.g, Thhalv10005349m.g, Thhalv10026028m.g, Thhalv10002557m.g, Thhalv10020247m.g, Thhalv10029081m.g,
Thhalv10016449m.g, Thhalv10028557m.g, Thhalv10019767m.g, Thhalv10025387m.g, Thhalv10016681m.g, Thhalv10023240m.g, Thhalv10012490m.g, Thhalv10026595m.g, Thhalv10028477m.g, Thhalv10007694m.g, Thhalv10006504m.g, Thhalv10001446m.g, Thhalv10001783m.g, Thhalv10007399m.g, Thhalv10004990m.g, Thhalv10004150m.g, Thhalv10001481m.g, Thhalv10021075m.g, Thhalv10016314m.g, Thhalv10024909m.g, Thhalv10019695m.g, Thhalv10007724m.g, Thhalv10005288m.g, Thhalv10021292m.g, Thhalv10006747m.g,
Thhalv10007216m.g, Thhalv10025861m.g, Thhalv10007146m.g, Thhalv10025886m.g, Thhalv10017486m.g, Thhalv10014675m.g, Thhalv10023259m.g, Thhalv10020817m.g, Thhalv10014771m.g, Thhalv10009770m.g, Thhalv10015926m.g, Thhalv10021680m.g, Thhalv10020353m.g, Thhalv10006838m.g, Thhalv10016538m.g, Thhalv10001410m.g, Thhalv10014203m.g, Thhalv10026355m.g, Thhalv10014118m.g, Thhalv10014810m.g, Thhalv10006234m.g, Thhalv10016784m.g, Thhalv10019142m.g, Thhalv10021675m.g, Thhalv10014918m.g,
Thhalv10010688m.g, Thhalv10013319m.g, Thhalv10026864m.g, Thhalv10016085m.g, Thhalv10013201m.g, Thhalv10007711m.g, Thhalv10028841m.g, Thhalv10016545m.g, Thhalv10001654m.g, Thhalv10019618m.g, Thhalv10024384m.g, Thhalv10001334m.g, Thhalv10008433m.g, Thhalv10007612m.g, Thhalv10012614m.g, Thhalv10007460m.g, Thhalv10014348m.g, Thhalv10022722m.g, Thhalv10000147m.g, Thhalv10000961m.g, Thhalv10026242m.g, Thhalv10017295m.g, Thhalv10026588m.g, Thhalv10013948m.g, Thhalv10028864m.g,
Thhalv10014752m.g, Thhalv10024923m.g, Thhalv10016295m.g, Thhalv10021067m.g, Thhalv10017161m.g, Thhalv10013741m.g, Thhalv10010148m.g, Thhalv10010679m.g, Thhalv10018983m.g, Thhalv10010059m.g, Thhalv10015577m.g, Thhalv10019648m.g, Thhalv10025680m.g, Thhalv10017407m.g, Thhalv10007893m.g, Thhalv10010603m.g, Thhalv10014885m.g, Thhalv10018918m.g, Thhalv10006890m.g, Thhalv10008634m.g, Thhalv10001567m.g, Thhalv10022893m.g, Thhalv10017080m.g, Thhalv10010381m.g, Thhalv10019650m.g,
Thhalv10027228m.g, Thhalv10009788m.g, Thhalv10014242m.g, Thhalv10003121m.g, Thhalv10014523m.g, Thhalv10026962m.g, Thhalv10026560m.g, Thhalv10016956m.g, Thhalv10001960m.g, Thhalv10001800m.g, Thhalv10020306m.g, Thhalv10021768m.g, Thhalv10020270m.g, Thhalv10008844m.g, Thhalv10007380m.g, Thhalv10005423m.g, Thhalv10013355m.g, Thhalv10007563m.g, Thhalv10008513m.g, Thhalv10023128m.g, Thhalv10018291m.g, Thhalv10001880m.g, Thhalv10021473m.g, Thhalv10001420m.g, Thhalv10018408m.g,
Thhalv10025750m.g, Thhalv10025501m.g, Thhalv10024459m.g, Thhalv10000054m.g, Thhalv10027064m.g, Thhalv10005088m.g
